A KEGG organism pathway
Organism: Onychostoma macrolepis (Eukaryotes > Animals > Fishes > Cypriniformes)
Projected from a reference pathway through KEGG orthologs, so not all of it need apply to this organism.

Interactions and regulation (reference wiring, genes placed by orthology):
* Key: -> activation, -| inhibition, => induced expression, =| repressed expression, --- binding, -+- dissociation, ..> indirect effect, -/- lost interaction, ... state change.
* cubn --- amn
* Cyanocobalamin/Methylcobalamin/Cobamide coenzyme --- cubn
* Cyanocobalamin/Methylcobalamin/Cobamide coenzyme --- mmachc
* tcn2 --- Cyanocobalamin/Methylcobalamin/Cobamide coenzyme
* Retinol --- rbp2a

Genes:
* si:dkey-30k22.5 (131543983): LOW QUALITY PROTEIN: lecithin retinol acyltransferase family protein [K00678; EC 2.3.1.135]
* 131548138: lecithin retinol acyltransferase-like [K00678; EC 2.3.1.135]
* lratb.2 (131548148): lecithin retinol acyltransferase b, tandem duplicate 2 [K00678; EC 2.3.1.135]
* lrata (131549657): lecithin retinol acyltransferase a [K00678; EC 2.3.1.135]
* btd (131525513): biotinidase [K01435; EC 3.5.1.12]
* abcc1 (131535956): ATP-binding cassette, subfamily C (CFTR/MRP), member 1 [K05665; EC 7.6.2.3]
* 131535957: ATP-binding cassette, subfamily C (CFTR/MRP), member 1 [K05665; EC 7.6.2.3]
* abcc6a (131542240): ATP-binding cassette, subfamily C (CFTR/MRP), member 1 [K05665; EC 7.6.2.3]
* apoa1b (131520499): apolipoprotein A-I [K08757]
* apoa1a (131541696): apolipoprotein A-I [K08757]
* zgc:162608 (131520932): apolipoprotein A-IV [K08760]
* apoa4b.2 (131521402): apolipoprotein A-IV [K08760]
* 131521403: apolipoprotein A-IV [K08760]
* 131521972: apolipoprotein A-IV [K08760]
* 131522157: apolipoprotein A-IV [K08760]
* scarb1 (131548682): scavenger receptor class B member 1 isoform X1 [K13885]
* slc5a6b (131523081): solute carrier family 5 (sodium-dependent multivitamin transporter), member 6 [K14386]
* slc5a6a (131527411): solute carrier family 5 (sodium-dependent multivitamin transporter), member 6 [K14386]
* apoba (131522937): apolipoprotein B-100 isoform X1 [K14462]
* slc19a1 (131542517): solute carrier family 19 (folate transporter), member 1 [K14609]
* slc19a3a (131520275): solute carrier family 19 (thiamine transporter), member 2/3 [K14610]
* slc19a3b (131524557): solute carrier family 19 (thiamine transporter), member 2/3 [K14610]
* slc19a2 (131542716): solute carrier family 19 (thiamine transporter), member 2/3 [K14610]
* slc23a4 (131524186): solute carrier family 23 (nucleobase transporter), member 1 [K14611]
* slc23a1 (131529299): solute carrier family 23 (nucleobase transporter), member 1 [K14611]
* si:dkey-106n21.1 (131533877): solute carrier family 23 (nucleobase transporter), member 1 [K14611]
* zgc:174356 (131523626): MFS transporter, PCFT/HCP family, solute carrier family 46 (folate transporter), member 1 [K14613]
* slc46a1 (131554381): MFS transporter, PCFT/HCP family, solute carrier family 46 (folate transporter), member 1 [K14613]
* cubn (131533034): cubilin [K14616]
* lmbrd1 (131552573): lysosomal cobalamin transport escort protein LMBD1 [K14617]
* mmachc (131526529): cyanocobalamin reductase (cyanide-eliminating) / alkylcobalamin dealkylase [K14618; EC 1.16.1.6, 2.5.1.151]
* tcn2 (131540919): transcobalamin-2 [K14619]
* slc52a3-2b (131521629): riboflavin transporter 2 [K14620]
* slc52a3-2a (131525510): riboflavin transporter 2 [K14620]
* slc52a3-1 (131546249): riboflavin transporter 2 [K14620]
* plb1 (131523202): phospholipase B1, membrane-associated [K14621; EC 3.1.1.4, 3.1.1.5]
* si:dkey-177p2.18 (131527230): phospholipase B1, membrane-associated [K14621; EC 3.1.1.4, 3.1.1.5]
* rbp2a (131520316): retinol binding protein 2 [K14622]
* amn (131536633): protein amnionless [K18259]

Name of this pathway: Vitamin digestion and absorption - Onychostoma macrolepis
KEGG pathway omc04977
Class: Organismal Systems > Digestive system

Vitamins are a diverse and chemically unrelated group of organic substances that share a common feature of being essential for normal health and well-being. They catalyze numerous biochemical reactions. Because humans and other mammals cannot synthesize these compounds (except for some synthesis of niacin), they must obtain them from exogenous sources via intestinal absorption. Vitamins are classified based on their solubility in water or fat. Most of the water-soluble vitamins are transported across the small intestinal membrane by carrier-mediated mechanisms, but vitamin B12, cobalamin, is transported by a receptor-mediated mechanism. Intestinal absorption of fat-soluble vitamins requires all of the processes needed for fat absorption. After digestion, these vitamins and the products of pancreatic hydrolysis of triglycerides (TG) are emulsified by bile salts to form mixed micelles which are taken up by intestinal enterocytes and incorporated into chylomicrons (CM). CM are then secreted into the lymphatic system, and finally moves into the plasma.
